Gut microbiome atlas model msp_0518, a genome-scale metabolic model of unclassified Coriobacteriia (metagenomic species pangenome msp_0518): subsystems with one or two reactions
The model file names no subsystems; reactions are grouped by the subsystem or pathway that their identifiers have in BiGG, VMH, KEGG or MetaCyc, so a group may be only a fragment of its pathway.

(aminomethyl)phosphonate degradation
1. Pyrophosphate phosphohydrolase, EC 3.6.1.1
   H2O + PPi => 2 Phosphate + 2 H+  (cytosol)

pyruvate fermentation to acetate and lactate I
1. pyruvate:NAD+ 2-oxidoreductase (CoA-acetylating), EC 1.2.4.1, 1.8.1.4, 2.3.1.12, 1.2.1.51
   NAD + CoA + Pyruvate => NADH + CO2 + Acetyl-CoA  (cytosol)

superoxide radicals degradation
1. Superoxide:superoxide oxidoreductase, EC 1.15.1.1
   2 O2- => O2 + H2O2  (cytosol)

D-Alanine metabolism
1. L-Alanine racemase, EC 5.1.1.1
   L-Alanine <=> D-Alanine  (cytosol)
2. D-AlanineD-Alanine ligase (ADP-forming), EC 6.3.2.4
   ATP + 2 D-Alanine => ADP + Phosphate + H+ + Ala-Ala  (cytosol)

Carbon fixation pathways in prokaryotes
1. succinate:NAD+ oxidoreductase, EC 1.3.1.6
   NADH + H+ + Fumarate => NAD + Succinate  (cytosol)

Synthesis and degradation of ketone bodies
1. (S)-3-Hydroxy-3-methylglutaryl-CoA acetoacetate-lyase, EC 4.1.3.4
   HMG-CoA <=> Acetyl-CoA + Acetoacetate  (cytosol)
2. Succinyl-CoA:3-oxo-acid CoA-transferase, EC 2.8.3.5
   Succinyl-CoA + Acetoacetate <=> Succinate + Acetoacetyl-CoA  (cytosol)

superpathway of chorismate metabolism
1. GTP 7,8-8,9-dihydrolase, EC 3.5.4.16
   H2O + GTP => Formate + H+ + 7,8-Dihydroneopterin 3'-triphosphate  (cytosol)

beta-Alanine metabolism
1. L-Aspartate 1-carboxy-lyase, EC 4.1.1.11, 4.1.1.15
   L-Aspartate + H+ => CO2 + beta-Alanine  (cytosol)
2. (R)-Pantoate:beta-alanine ligase (AMP-forming), EC 6.3.2.1
   ATP + beta-Alanine + Pantoate => PPi + AMP + PAN  (cytosol)

S-methyl-5-thio-alpha-D-ribose 1-phosphate degradation II
1. O-Acetyl-L-homoserine acetate-lyase (adding methanethiol), EC 2.5.1.49, 4.2.99.10
   MTTL + O-Acetyl-L-homoserine => Acetate + L-Methionine + H+  (cytosol)

beta-alanine biosynthesis II
1. Propanoate:CoA ligase (AMP-forming), EC 6.2.1.17, 6.2.1.1
   ATP + CoA + H+ + Propionate => PPi + AMP + Propionyl-CoA  (cytosol)

Lysine degradation
1. Butanoyl-CoA:(acceptor) 2,3-oxidoreductase, EC 1.3.1.44, 1.3.99.2
   NADH + H+ + Crotonyl-CoA => NAD + Butyryl-CoA  (cytosol)
2. 5,10-Methylenetetrahydrofolate:glycine hydroxymethyltransferase, EC 2.1.2.1, 4.1.2.-
   Glycine + 4-Trimethylammoniobutanal <=> 3-Hydroxy-N6,N6,N6-trimethyl-L-lysine  (cytosol)

Fatty acid elongation
1. Acetyl-CoA:acetyl-CoA C-acetyltransferase, EC 2.3.1.9, 2.3.1.16
   CoA + 3-Oxohexanoyl-CoA => Acetyl-CoA + Butyryl-CoA  (cytosol)
2. (3R)-3-Hydroxyacyl-CoA:NADP+ oxidoreductase, EC 1.1.1.36
   NADPH + H+ + 3-Oxoacyl-CoA => NADP + (R)-3-Hydroxyacyl-CoA  (cytosol)

Biosynthesis of siderophore group nonribosomal peptides
1. 2,3-dihydro-2,3-dihydroxybenzoate:NAD+ oxidoreductase, EC 1.3.1.28
   NAD + 2,3-Dihydroxy-2,3-dihydrobenzoate => NADH + H+ + 2,3-Dihydroxybenzoate  (cytosol)

succinoglycan biosynthesis
1. UDP galactose:undecaprenyl-phosphate galactose phosphotransferase, EC 2.7.8.6
   UDP-galactose + Undecaprenylphosphate <=> UMP + alpha-D-Galactosyl-diphosphoundecaprenol  (cytosol)

L-idonate degradation
1. D-Gluconate:NAD+ 5-oxidoreductase, EC 1.1.1.69
   NADH + H+ + 5-Dehydrogluconate => NAD + GLCN  (cytosol)
2. D-Gluconate:NADP+ 5-oxidoreductase, EC 1.1.1.69
   NADPH + H+ + 5-Dehydrogluconate => NADP + GLCN  (cytosol)

sedoheptulose bisphosphate bypass
1. ATP:Sedoheptulose 7-phosphate 1-phosphotransferase, EC 2.7.1.11
   ATP + Sedoheptulose7-phosphate => ADP + Sedoheptulose 1,7-bisphosphate  (cytosol)

L-lysine biosynthesis I
1. L-Aspartate-4-semialdehyde hydro-lyase (adding pyruvate and, EC 4.2.1.52
   Pyruvate + L-Aspartate4-semialdehyde => 2 H2O + H+ + Dihydrodipicolinate  (cytosol)

C5-Branched dibasic acid metabolism
1. Itaconate:CoA ligase (ADP-forming), EC 6.2.1.5
   ATP + CoA + Itaconate <=> ADP + Phosphate + Itaconyl-CoA  (cytosol)

Tyrosine metabolism
1. 4-Hydroxyphenylacetate:CoA ligase (AMP-forming), EC 6.2.1.30, 6.2.1.-
   ATP + CoA + H+ + 4-Hydroxyphenylacetate => PPi + AMP + 4-Hydroxyphenylacetyl-CoA  (cytosol)

glycocholate metabolism (bacteria)
1. 3alpha,7alpha,12alpha-Trihydroxy-5beta-cholanate:NAD+, EC 1.1.1.159
   NADH + H+ + 3alpha,12alpha-Dihydroxy-7-oxo-5beta-cholanate => NAD + Cholate  (cytosol)

L-cysteine degradation III
1. 3-mercaptopyruvate:cyanide sulfurtransferase, EC 2.8.1.2
   HCN + Mercaptopyruvate <=> Pyruvate + H+ + Thiocyanate  (cytosol)

superpathway of seleno-compound metabolism
1. O3-Acetyl-L-serine acetate-lyase (adding hydrogen sulfide), EC 2.5.1.47
   O-Acetyl-L-serine + Selenide <=> Acetate + H+ + Selenocysteine  (cytosol)

D-Arginine and D-ornithine metabolism
1. D-threo-2,4-diaminopentanoate:NADP+ oxidoreductase(phosphorylating), EC 1.2.1.12, 1.4.1.12
   H2O + NADP + 2,4-Diaminopentanoate <=> NADPH + NH3 + H+ + 2-Amino-4-oxopentanoate  (cytosol)

Steroid biosynthesis
1. S-Adenosyl-L-methionine:zymosterol C-methyltransferase, EC 2.1.1.41
   S-Adenosyl-L-methionine + Zymosterol => S-Adenosyl-homocysteine + H+ + Fecosterol  (cytosol)
2. rxn07312, EC 2.1.1.41
   S-Adenosyl-L-methionine + Cycloartenol => S-Adenosyl-homocysteine + H+ + 24-Methylenecycloartanol  (cytosol)

lactose degradation II
1. 3-Ketolactose galactohydrolase, EC 3.2.1.23
   H2O + 3-Ketolactose => beta-D-Glucose + 3-Keto-beta-D-galactose  (cytosol)

Selenocompound metabolism
1. Selenocystathionine L-homocysteine-lyase (deaminating), EC 4.4.1.8
   H2O + Selenocystathionine => NH3 + Pyruvate + Selenohomocysteine  (cytosol)
2. Hydrogen selenide:NADP+ oxidoreductase, EC 1.8.1.-
   3 NADPH + 3 H+ + Selenite => 3 H2O + 3 NADP + Selenide  (cytosol)

Phenylpropanoid biosynthesis
1. beta-D-Glucosyl-2-coumarinate glucohydrolase, EC 3.2.1.21
   H2O + beta-D-Glucosyl-2-coumarinate => D-Glucose + 2-Coumarinate  (cytosol)

Caprolactam degradation
1. 6-Hydroxyhexanoate:NADP+ oxidoreductase, EC 1.1.1.2
   NADPH + H+ + 6-Oxohexanoate => NADP + 6-Hydroxyhexanoate  (cytosol)

Chlorocyclohexane and chlorobenzene degradation
1. 2,5-dichloro-2,5-cyclohexadiene-1,4-diol:NAD+ oxidoreductase, EC 1.3.1.-
   NAD + 2,5-Dichloro-2,5-cyclohexadiene-1,4-diol => NADH + H+ + 2,5-Dichlorohydroquinone  (cytosol)

acetyl-CoA fermentation to butanoate II
1. (S)-3-Hydroxybutanoyl-CoA:NADP+ oxidoreductase, EC 1.1.1.157
   NADPH + H+ + Acetoacetyl-CoA => NADP + 3-Hydroxybutanoyl-CoA  (cytosol)

Butirosin and neomycin biosynthesis
1. FMNH2:NADP+ oxidoreductase, EC 1.5.1.29
   NADPH + FMN + H+ => NADP + FMNH2  (cytosol)

Biosynthesis of ansamycins
1. sedoheptulose-7-phosphate:D-glyceraldehyde-3-phosphate, EC 2.2.1.1
   ribose-5-phosphate + Aminofructose 6-phosphate => Sedoheptulose7-phosphate + Iminoerythrose 4-phosphate  (cytosol)

long-chain fatty acid activation
1. fatty-acid--CoA ligase (tetradecanoate), EC 6.2.1.3
   ATP + CoA + H+ + Myristic acid => PPi + AMP + Myristoyl-CoA  (cytosol)

N-Glycan biosynthesis
1. GDPmannose:dolichyl-phosphate O-beta-D-mannosyltransferase, EC 2.4.1.83
   GDP-mannose + Dolichyl phosphate <=> GDP + Dolichyl phosphate D-mannose  (cytosol)

Ether lipid metabolism
1. rxn06663, EC 1.1.1.101
   NADPH + H+ + O-Alkylglycerone phosphate => NADP + 1-Alkyl-sn-glycero-3-phosphate  (cytosol)
2. Acetyl-CoA:1-alkyl-sn-glycero-3-phosphate 2-O-acetyltransferase, EC 2.3.1.51
   Acyl-CoA + 1-Alkyl-sn-glycero-3-phosphate => CoA + 2-Acyl-1-alkyl-sn-glycero-3-phosphate  (cytosol)

Glycosphingolipid biosynthesis - ganglio series
1. N-Acetyl-D-galactosaminyl-(N-acetylneuraminyl)-D-galactosyl-D-, EC 3.2.1.52
   H2O + GM2 => N-Acetyl-D-chondrosamine + GM3  (cytosol)

Lipopolysaccharide biosynthesis
1. Endotoxin Synthesis (lauroyl transferase), EC 2.3.1.-
   kdo2-lipid iva + Dodecanoyl-ACP => Lauroyl-KDO2-lipid IV(A) + ACP  (cytosol)

arsenate detoxification I (glutaredoxin)
1. S-adenosyl-L-methionine:methylarsonite As-methyltransferase, EC 2.1.1.137
   S-Adenosyl-L-methionine + Methylarsonite <=> S-Adenosyl-homocysteine + 2 H+ + Cacodylate  (cytosol)

Penicillin and cephalosporin biosynthesis
1. Penicillin hydrolase, EC 3.5.2.6
   H2O + Penam => H+ + Penicilloic acid  (cytosol)

UREA CYCLE
1. rxn07456, EC 6.3.5.5
   2 ATP + NH3 + H2CO3 => 2 ADP + Phosphate + H+ + Carbamoylphosphate  (cytosol)

Ascorbate and aldarate metabolism
1. rxn07486, EC 2.7.1.69
   L-Ascorbate + H+ + Protein N-pros-phosphohistidine => Protein histidine + L-Ascorbate 6-phosphate  (cytosol)

Biosynthesis of unsaturated fatty acids
1. rxn07573, EC 1.1.1.-
   NADPH + H+ + 3-Oxostearoyl-CoA => NADP + 3-Hydroxystearoyl-CoA  (cytosol)

Tropane, piperidine and pyridine alkaloid biosynthesis
1. (E)-cinnamoyl-CoA:(R)-phenyllactate CoA-transferase, EC 2.8.3.17
   PLCT + (E)-Cinnamoyl-CoA <=> (E)-Cinnamate + (R)-Phenyllactyl-CoA  (cytosol)

enterobacterial common antigen biosynthesis
1. UDP-N-acetylglucosamine:undecaprenylphosphate N-acetylglucosamine -1-phosphate transferase, EC 2.7.8.33
   UDP-N-acetylglucosamine + Undecaprenylphosphate <=> UMP + Undecaprenyl diphospho N-acetyl-glucosamine  (cytosol)

superpathway of fatty acid biosynthesis II (plant)
1. enoyl-[acyl-carrier-protein] reductase (NADH) (n-C16:0), EC 1.3.1.9
   NADH + H+ + (2E)-Hexadecenoyl-[acp] => NAD + Palmitoyl-ACP  (cytosol)
2. fatty-acyl-ACP hydrolase, EC 3.1.2.14
   H2O + Palmitoyl-ACP => H+ + Palmitate + ACP  (cytosol)

spermine and spermidine degradation I
1. Spermidine acetyltransferase, EC 2.3.1.57
   Acetyl-CoA + Spermidine => CoA + H+ + N1-Acetylspermidine  (cytosol)

superpathway of phospholipid biosynthesis I (bacteria)
1. stearoyl-glycerol-3-phosphate O-acyltransferase, EC 2.3.1.15
   Glycerol-3-phosphate + strcoa => CoA + 1-octadecanoyl-sn-glycerol 3-phosphate  (cytosol)

Flavone and flavonol biosynthesis
1. beta-D-glucuronoside glucuronosohydrolase, EC 3.2.1.31
   H2O + Luteolin 7-O-[beta-D-glucuronosyl-(1->2)-beta-D-glucuronide]-4'-O-beta-D- glucuronide => Glucuronate + Luteolin 7-O-beta-D-diglucuronide  (cytosol)

Retinol metabolism
1. retinol: NADP+ oxidoreductase, EC 1.1.1.-, 1.1.1.300
   NADPH + H+ + Retinal => NADP + Retinol  (cytosol)

Phosphonate and phosphinate metabolism
1. acetyl-CoA:demethylphosphinothricin N-acetyltransferase, EC 2.3.1.-, 2.3.1.183
   Acetyl-CoA + Demethylphosphinothricin <=> CoA + N-Adpt  (cytosol)

sulfide oxidation III (persulfide dioxygenase)
1. S-sulfanylglutathione:oxygen oxidoreductase, EC 1.13.11.18
   H2O + O2 + S-Sulfanylglutathione => GSH + Sulfite  (cytosol)

ketogluconate metabolism
1. 2-dehydro-L-idonate:NADP+ 5-oxidoreductase, EC 1.1.1.274
   NADP + L-Sorbosonate <=> NADPH + H+ + 2,5-diketo-D-gluconate  (cytosol)

ATP biosynthesis
1. ATP synthase (four protons for one ATP) (periplasm), EC 3.6.3.14, 7.1.2.2
   ADP [cytosol] + Phosphate [cytosol] + 4 H+ [extracellularC] => H2O [cytosol] + ATP [cytosol] + 3 H+ [cytosol]

L-leucine degradation I
1. 4-Methyl-2-oxopentanoate:NAD+ oxidoreductase, EC 1.2.1.25
   ADP + Phosphate + Isovaleryl-CoA => ATP + CoA + Isovaleric acid  (cytosol)